Miscellaneous substrates

Organism: Bos taurus
Source: Reactome R-BTA-211958; GO: cytochrome metabolic process (GO:1903604)

Inferred computationally, by protein orthology, from the curated human pathway; names of forms and residue numbers follow that pathway's proteins.

Evidence (PubMed): 16126164, 17786643, 15102545

Parent pathway: Cytochrome P450 - arranged by substrate type

Steps (the source gives no order):

(1) CYP4F11 16-hydroxylates 3OH-PALM
3OH-PALM + H+ + O2 + NADPH -> NADP+ + 3,16DOH-PALM + H2O
Compartment: endoplasmic reticulum lumen
Enzyme or catalyst: Cytochrome P450 (CYP4F11 based) [endoplasmic reticulum membrane], monooxygenase activity
Where:
  3OH-PALM = 3-hydroxypalmitic acid
  3,16DOH-PALM = 3,16-dihydroxyhexadecanoate
  Cytochrome P450 (CYP4F11 based) = any of Homologues of CYP4F11, Homologues of CYP4F2, Homologues of CYP4F3, CYP4F22 homologue G3MZK4, CYP4A11 homologue F1ME58, CYP4B1, Homologues of CYP4A22
  Homologues of CYP4F11 = any of A0A3Q1MAI6(1-524), CYP4F11 (LOC100295883), CYP4F11 homologue F1MCD3, CYP4F11 (LOC507016)
  Homologues of CYP4F2 = any of A0A3Q1MAI6(1-520), CYP4F3 (LOC100295883), F1MCD3, CYP4F3 (LOC507016)
  Homologues of CYP4F3 = any of CYP4F3 (LOC100295883), CYP4F3 (LOC507016)
  Homologues of CYP4A22 = any of CYP4A22, CYP4A11 homologue F1ME58, CYP4A22 homologue F1N3I8
Evidence (PubMed): 18065749

(2) CYP3A43 6b-hydroxylates TEST
H+ + O2 + NADPH + TES -> NADP+ + 6BHT + H2O
Compartment: endoplasmic reticulum lumen
Enzyme or catalyst: Homologues of CYP3A7 [endoplasmic reticulum membrane], monooxygenase activity
Where:
  TES = testosterone
  6BHT = 6beta-hydroxytestosterone
  Homologues of CYP3A7 = any of CYP3A7 (CYP3A24), G3X6I4(1-503), CYP3A7 (CYP3A28), CYP3A7 (CYP3A76)
Evidence (PubMed): 11160876, 15548719

(3) CYP2W1 oxidises INDOL
H+ + O2 + INDOL + NADPH -> NADP+ + Oxindole + H2O
Compartment: endoplasmic reticulum lumen
Enzyme or catalyst: Cytochrome P450 (CYP2W1 based) [endoplasmic reticulum membrane], monooxygenase activity
Where:
  INDOL = 1H-indole
  Oxindole = indolin-2-one
  Cytochrome P450 (CYP2W1 based) = any of CYP2W1, CYP2D6
Evidence (PubMed): 16551781, 17150034, 16677611

(4) CYP2S1 4-hydroxylates atRA
atRA + H+ + O2 + NADPH -> NADP+ + 4OH-atRA + H2O
Compartment: endoplasmic reticulum lumen
Enzyme or catalyst: CYP2S1 [endoplasmic reticulum membrane], retinoic acid 4-hydroxylase activity
Where:
  atRA = all-trans-retinoic acid
  4OH-atRA = all-trans-4-hydroxyretinoic acid
Evidence (PubMed): 11181079, 12711469

(5) CYP2U1 19-hydroxylates ARA
H+ + O2 + NADPH + AA -> NADP+ + 19HETE + H2O
Compartment: endoplasmic reticulum lumen
Enzyme or catalyst: CYP2U1 [endoplasmic reticulum membrane], monooxygenase activity
Where:
  AA = arachidonate
Evidence (PubMed): 14660610

Genes (17): A0A3Q1MAI6, CYP2D6, CYP2S1, CYP2U1, CYP2W1, CYP3A24, CYP3A28, CYP3A76, CYP4A22, CYP4B1, F1MCD3, F1ME58, F1N3I8, G3MZK4, G3X6I4, LOC100295883, LOC507016